AGORA2 Campylobacter lari RM2100: Pentose and glucuronate interconversions
Organism: Campylobacter lari RM2100
3 reactions and 3 genes.

1. 2-dehydro-3-deoxygluconokinase, EC 2.7.1.178, 2.7.1.45
   2-Dehydro-3-deoxy-D-gluconate + ATP -> 2-Dehydro-3-deoxy-D-gluconate 6-phosphate + ADP + H+  (cytosol)
   Genes: g.726.peg.694

2. L-ribulose-5-phosphate 3-epimerase, EC 5.1.3.22, 5.-.-.-
   L-Ribulose 5-phosphate <-> L-Xylulose 5-phosphate  (cytosol)
   Genes: 306263.5.1011_38.peg

3. xylose isomerase, EC 5.3.1.5
   aldehydo-D-xylose <-> D-xylulose  (cytosol)
   Genes: g.726.peg.809